# WNT_SIGNALING_PATHWAY

Organism: Gossypium arboreum
Source: PlantGSEA

ko04310 Wnt signaling pathway

Genes (11):
Cotton_A_02894, Cotton_A_10272, Cotton_A_12342, Cotton_A_13864, Cotton_A_19118, Cotton_A_20870, Cotton_A_23560, Cotton_A_25916, Cotton_A_26264, Cotton_A_26930, Cotton_A_40179
